Organism: Homo sapiens
Evidence: text mining, prediction, high-throughput screens or automatic expansion of pathway diagrams; not curated as such by hand

Text-mined or predicted regulation:
- SP1 (Transcription factor Sp1) induces transcription of [this gene product] [ExTRI; PMID 21872883]
- Transcription factors without a cited paper, each regulates transcription of [this gene product]: CTCF, E2F4, FOS, FOXA1, GATA2, GATA3, PRDM14, RUNX1, SPI1, STAT1, TAL1, TFAP2C [PAZAR, DoRothEA confidence D]; E2F1 [ENCODE-proximal]; ZNF263 [ENCODE-proximal, PAZAR, DoRothEA confidence D]

Target: BMPR1A
Identifier: P36894
Protein name: Bone morphogenetic protein receptor type-1A